Organism: Mus musculus (translated from human by orthology)
Evidence: text mining, prediction, high-throughput screens or automatic expansion of pathway diagrams; not curated as such by hand

Text-mined or predicted regulation:
Hif1a (Hypoxia-inducible factor 1-alpha) regulates transcription of [this gene product] [HTRIdb, PAZAR, DoRothEA confidence D; PMID 19828020]
Transcription factors without a cited paper, each regulates transcription of [this gene product]: Ctcf [HOCOMOCO, JASPAR, PAZAR, DoRothEA confidence C]; Elk1 [HOCOMOCO, ReMap, DoRothEA confidence C]; Ets1, Hnf4a, Tfap2c [PAZAR, DoRothEA confidence D]

Target: Rraga
Identifier: Q80X95
Protein name: Ras-related GTP-binding protein A